A KEGG organism pathway
Organism: Citrus x clementina (clementine) (Eukaryotes > Plants > Eudicots > Rue family)
Derived from the reference map by orthology, which does not show that the pathway is active here.

Reactions
- Apigenin 7-O-beta-D-glucoside => Apigenin 7-O-neohesperidoside. Apigenin 7-O-beta-D-glucoside + UDP-L-rhamnose <=> Apigenin 7-O-neohesperidoside + UDP (R06826, EC 2.4.1.236). Catalysed by flavanone 7-O-glucoside 2''-O-beta-L-rhamnosyltransferase: CICLE_v10030045mg, CICLE_v10030271mg.
- Apigenin => Luteolin. Apigenin + [Reduced NADPH---hemoprotein reductase] + Oxygen <=> Luteolin + [Oxidized NADPH---hemoprotein reductase] + H2O (R06537, EC 1.14.14.81, 1.14.14.82). Catalysed by flavonoid 3'-monooxygenase: CICLE_v10019637mg; flavonoid 3',5'-hydroxylase: CICLE_v10018289mg.
- Luteolin 7-O-beta-D-glucoside => Scolymoside. Luteolin 7-O-beta-D-glucoside + UDP-L-rhamnose <=> Scolymoside + UDP (R06829, EC 2.4.1.236). Catalysed by flavanone 7-O-glucoside 2''-O-beta-L-rhamnosyltransferase: CICLE_v10030045mg, CICLE_v10030271mg.
- Kaempferol => Quercetin. Kaempferol + [Reduced NADPH---hemoprotein reductase] + Oxygen <=> Quercetin + [Oxidized NADPH---hemoprotein reductase] + H2O (R06538, EC 1.14.14.81, 1.14.14.82). Catalysed by flavonoid 3'-monooxygenase: CICLE_v10019637mg; flavonoid 3',5'-hydroxylase: CICLE_v10018289mg.
- Isoquercitrin => Rutin. Isoquercitrin + UDP-L-rhamnose <=> Rutin + UDP (R04900, EC 2.4.1.159). Catalysed by flavonol-3-O-glucoside L-rhamnosyltransferase: CICLE_v10004868mg.
- Isoquercitrin => Quercetin 3-O-beta-D-glucosyl-(1->2)-beta-D-glucoside. Isoquercitrin + UDP-glucose <=> Quercetin 3-O-beta-D-glucosyl-(1->2)-beta-D-glucoside + UDP (R06812, EC 2.4.1.239). Catalysed by flavonol-3-O-glucoside/galactoside glucosyltransferase: CICLE_v10017784mg.
- Quercetin => Myricetin. Quercetin + [Reduced NADPH---hemoprotein reductase] + Oxygen <=> Myricetin + [Oxidized NADPH---hemoprotein reductase] + H2O (R10258, EC 1.14.14.81). Catalysed by flavonoid 3',5'-hydroxylase: CICLE_v10018289mg.
- Kaempferol 3-O-glucoside => Kaempferol 3-O-beta-D-glucosyl-(1->2)-beta-D-glucoside. Kaempferol 3-O-glucoside + UDP-glucose <=> Kaempferol 3-O-beta-D-glucosyl-(1->2)-beta-D-glucoside + UDP (R06804, EC 2.4.1.239). Catalysed by flavonol-3-O-glucoside/galactoside glucosyltransferase: CICLE_v10017784mg.
- Kaempferol 3-O-glucoside => Kaempferol-3-O-rutinoside. Kaempferol 3-O-glucoside + UDP-L-rhamnose <=> Kaempferol-3-O-rutinoside + UDP (R12046, EC 2.4.1.159). Catalysed by flavonol-3-O-glucoside L-rhamnosyltransferase: CICLE_v10004868mg.
- Kaempferol-3-O-galactoside => Kaempferol 3-O-beta-D-glucosylgalactoside. Kaempferol-3-O-galactoside + UDP-glucose <=> Kaempferol 3-O-beta-D-glucosylgalactoside + UDP (R08128, EC 2.4.1.-). Catalysed by flavonol-3-O-glucoside/galactoside glucosyltransferase: CICLE_v10017784mg.

Compounds on the reference map, across all species
Quercetin; Quercetin 3-sulfate; Quercetin 3,3'-bissulfate; Quercetin 3,4'-bissulfate; 3,7-Di-O-methylquercetin; Vitexin; Acacetin; Apigenin; Luteolin; Isovitexin; Quercitrin; Luteolin 7-O-glucuronide; Quercetin 3,3',7-trissulfate; Quercetin 3,4',7-trissulfate; Luteolin 7-O-beta-D-glucoside; Vitexin 2''-O-beta-D-glucoside; Isovitexin 2''-O-beta-D-glucoside; Chrysoeriol; 3-O-Methylquercetin; 3,7,4'-Tri-O-methylquercetin; Apigenin 7-O-beta-D-glucoside; Apigenin 7-O-[beta-D-apiosyl-(1->2)-beta-D-glucoside]; Luteolin 7-O-[beta-D-glucuronosyl-(1->2)-beta-D-glucuronide]-4'-O-beta-D-glucuronide; Malonylapiin; Isoquercitrin; Rutin; Kaempferol; Kaempferide; Myricetin; Quercetin 3-(2G-xylosylrutinoside); Syringetin; Kaempferol 3-O-glucoside; Kaempferol-3-O-galactoside; Apigenin 7-O-neohesperidoside; Vitexin 2''-O-beta-L-rhamnoside; Isoswertisin 2''-rhamnoside; Scolymoside; Luteolin 7-O-[beta-D-glucuronosyl-(1->2)-beta-D-glucuronide]; Laricitrin; Kaempferol 3-O-beta-D-glucosyl-(1->2)-beta-D-glucoside; Kaempferol 3-sophorotrioside; Kaempferol 3-O-[6-(4-coumaroyl)-beta-D-glucosyl-(1->2)-beta-D-glucosyl-(1->2)-beta-D-glucoside]; Quercetin 3-O-[beta-D-xylosyl-(1->2)-beta-D-glucoside]; Quercetin 3-O-(6-O-malonyl-beta-D-glucoside); Quercetin 3-O-beta-D-glucosyl-(1->2)-beta-D-glucoside; Quercetin 3-sophorotrioside; Kaempferol 3-O-beta-D-glucosylgalactoside; Afzelin; Quercetin 3-O-rhamnoside 7-O-glucoside; Kaempferol-3-O-rutinoside; Kaempferol 3-O-rhamnoside-7-O-glucoside

This pathway is Flavone and flavonol biosynthesis - Citrus x clementina (clementine).
KEGG pathway cic00944
Class: Metabolism > Biosynthesis of other secondary metabolites

Flavones and flavonols (3-hydroxyflavones) are common flavonoids in the plant kingdom. They are synthesized as part of the flavonoid modification pathways in aglycone and glucoside forms.

Related pathways
- Flavonoid biosynthesis
